D-alanine biosynthesis in Blastochloris viridis

Class: Amino-acid biosynthesis. Proteins placed by automatic annotation (unreviewed entries).

Sub-pathway: D-alanine from L-alanine
Step 1 of 1: alanine racemase (EC 5.1.1.1). Genes: alr1 (BVIRIDIS_01100, A0A0H5BNU7)
  L-alanine = D-alanine [RHEA:20249]
